Tetrahydrofolate biosynthesis in Thauera propionica

Class: Cofactor biosynthesis. Proteins placed by automatic annotation (unreviewed entries).

Sub-pathway: 7,8-dihydrofolate from 2-amino-4-hydroxy-6-hydroxymethyl-7,8-dihydropteridine diphosphate and 4-aminobenzoate
Step 1 of 2: dihydropteroate synthase (EC 2.5.1.15). Genes: CGK74_18605 (A0A235ETI3)
  (7,8-dihydropterin-6-yl)methyl diphosphate + 4-aminobenzoate = 7,8-dihydropteroate + diphosphate [RHEA:19949]
Step 2 of 2: tetrahydrofolate synthase (EC 6.3.2.17); dihydrofolate synthase (EC 6.3.2.12). Genes: CGK74_11200 (A0A235EXQ8)
  (6S)-5,6,7,8-tetrahydrofolyl-(gamma-L-Glu)(n) + L-glutamate + ATP = (6S)-5,6,7,8-tetrahydrofolyl-(gamma-L-Glu)(n+1) + ADP + phosphate + H(+) [RHEA:10580]
  7,8-dihydropteroate + L-glutamate + ATP = 7,8-dihydrofolate + ADP + phosphate + H(+) [RHEA:23584]
  (6R)-5,10-methylenetetrahydrofolyl-(gamma-L-Glu)(n) + L-glutamate + ATP = (6R)-5,10-methylenetetrahydrofolyl-(gamma-L-Glu)(n+1) + ADP + phosphate + H(+) [RHEA:51912]
  10-formyltetrahydrofolyl-(gamma-L-Glu)(n) + L-glutamate + ATP = 10-formyltetrahydrofolyl-(gamma-L-Glu)(n+1) + ADP + phosphate + H(+) [RHEA:51904]

Sub-pathway: 5,6,7,8-tetrahydrofolate from 7,8-dihydrofolate
Step 1 of 1: dihydrofolate reductase (EC 1.5.1.3). Genes: CGK74_09725 (A0A235EYQ9)
  (6S)-5,6,7,8-tetrahydrofolate + NADP(+) = 7,8-dihydrofolate + NADPH + H(+) [RHEA:15009]

Not placed at a step:
Other members. Genes: folK (CGK74_09930, A0A235EY26)
